One subsystem of EMBL GEMs Treponema bryantii NK4A124, a genome-scale metabolic model of Treponema bryantii NK4A124: 4 reactions and 4 genes.
The model file names no subsystems; reactions are grouped by the subsystem or pathway that their identifiers have in BiGG, VMH, KEGG or MetaCyc, so a group may be only a fragment of its pathway.

reaction | equation | compartment | EC | gene rule | PMID
Hydroxyacylglutathione hydrolase | H2O + (R)-S-Lactoylglutathione => Reduced glutathione + H+ + D-Lactate | cytosol | 3.1.2.6 | WP_022932911.1 | -
Lacaldehyde reductase (R-propane-1,2-diol forming) | H+ + D-Lactaldehyde + NADH <=> (R)-Propane-1,2-diol + NAD+ | cytosol | 1.1.1.77 | - | -
Methylglyoxal synthase | Dihydroxyacetone phosphate => Methylglyoxal + Phosphate | cytosol | 4.2.3.3 | none (spontaneous) | -
Aldose reductase (methylglyoxal) | H+ + Methylglyoxal + NADPH => Acetol + NADP+ | cytosol | 1.1.1.- | WP_022931736.1 or WP_022932233.1 or WP_027727073.1 | -

Subsystem: Methylglyoxal Metabolism